One subsystem of EMBL GEMs Chitinophaga pinensis DSM 2588, a genome-scale metabolic model of Chitinophaga pinensis DSM 2588: 4 reactions and 4 genes.
The model file names no subsystems; reactions are grouped by the subsystem or pathway that their identifiers have in BiGG, VMH, KEGG or MetaCyc, so a group may be only a fragment of its pathway.

1. Aminoacetaldehyde oxidation
   Aminoacetaldehyde + H2O + NAD+ -> Glycine + 2 H+ + NADH  (cytosol)
   Genes: WP_012791782.1

2. Adenosine 5'-phosphosulfate reductase;, EC 1.8.4.10
   Adenosine 5'-phosphosulfate + Reduced thioredoxin -> AMP + 2 H+ + Sulfite + Oxidized thioredoxin  (cytosol)
   Genes: WP_012789697.1

3. Sulfite reductase (NADPH2), EC 1.8.1.2
   5 H+ + 3 NADPH + Sulfite -> 3 H2O + Hydrogen sulfide + 3 NADP+  (cytosol)
   Genes: WP_012787889.1 and WP_012794184.1

4. Thiosulfate Reductase, EC 2.8.1.3
   2 Reduced glutathione + Thiosulfate <-> Oxidized glutathione + Hydrogen sulfide + Sulfite  (cytosol)

Subsystem: Sulfur metabolism